Organism: Puniceibacterium sediminis. Proteins placed by automatic annotation (unreviewed entries).

Sub-pathway: 5-phospho-alpha-D-ribose 1-diphosphate from D-ribose 5-phosphate (route I)
Step 1 of 1: ribose-phosphate diphosphokinase (EC 2.7.6.1). Genes: prs (SAMN06265370_10697, A0A238WMW6)
  D-ribose 5-phosphate + ATP = 5-phospho-alpha-D-ribose 1-diphosphate + AMP + H(+) [RHEA:15609]

Sub-pathway: 5-phospho-alpha-D-ribose 1-diphosphate from D-ribose 5-phosphate (route II)
Step 3 of 3: ribose 1,5-bisphosphate phosphokinase (EC 2.7.4.23). Genes: phnN (SAMN06265370_101519, A0A238V1U3)
  alpha-D-ribose 1,5-bisphosphate + ATP = 5-phospho-alpha-D-ribose 1-diphosphate + ADP [RHEA:20109]

Not placed at a step:
Member: phosphopentomutase (EC 5.4.2.7). Genes: deoB (SAMN06265370_11358, A0A238XVZ5)
  2-deoxy-alpha-D-ribose 1-phosphate = 2-deoxy-D-ribose 5-phosphate [RHEA:27658]
  alpha-D-ribose 1-phosphate = D-ribose 5-phosphate [RHEA:18793]

Pathway: 5-phospho-alpha-D-ribose 1-diphosphate biosynthesis (metabolic intermediate biosynthesis) in Puniceibacterium sediminis.
